EMBL GEMs Chthonomonas calidirosea T49: Glutamate metabolism
Organism: Chthonomonas calidirosea T49
4 reactions and 4 genes.
The model file names no subsystems; reactions are grouped by the subsystem or pathway that their identifiers have in BiGG, VMH, KEGG or MetaCyc, so a group may be only a fragment of its pathway.

- ATP + L-Glutamate + Ammonium → ADP + L-Glutamine + H+ + Phosphate in the cytosol. Glutamine synthetase (EC 6.3.1.2), encoded by WP_016482982.1.
- 2-Oxoglutarate + L-Glutamine + H+ + NADPH → 2 L-Glutamate + NADP+ in the cytosol. Glutamate synthase (NADPH) (EC 1.4.1.13), encoded by WP_016483001.1 and WP_016483987.1.
- L-Glutamate + H2O + NAD+ → 2-Oxoglutarate + H+ + NADH + Ammonium in the cytosol. Glutamate dehydrogenase  NAD (EC 1.4.1.4), encoded by WP_044949355.1.
- L-Glutamate + H2O + NADP+ ⇌ 2-Oxoglutarate + H+ + NADPH + Ammonium in the cytosol. Glutamate dehydrogenase (NADP) (EC 1.4.1.4), encoded by WP_044949355.1.

Genes: WP_016482982.1, WP_044949355.1, WP_016483001.1, WP_016483987.1